# Predicted complex BLZF1-CCDC89-CLPSL1-GORAB and others
Organism: Homo sapiens
Complex Portal accession: CPX-21124

Components:
CLPSL1 (Colipase-like protein 1, UniProt A2RUU4)
KIF14 (Kinesin-like protein KIF14, UniProt Q15058)
GORAB (RAB6-interacting golgin, UniProt Q5T7V8)
SLC30A6 (Zinc transporter 6, UniProt Q6NXT4)
CCDC89 (Coiled-coil domain-containing protein 89, UniProt Q8N998)
SLC30A5 (Proton-coupled zinc antiporter SLC30A5, UniProt Q8TAD4)
BLZF1 (Golgin-45, UniProt Q9H2G9)
GORASP2 (Golgi reassembly-stacking protein 2, UniProt Q9H8Y8)
SLC24A3 (Sodium/potassium/calcium exchanger 3, UniProt Q9HC58)
TMED7 (Transmembrane emp24 domain-containing protein 7, UniProt Q9Y3B3)

hu.MAP: huMAP3_11596.1
Evidence: machine learning method evidence used in automatic assertion (ECO:0008004)